Pathway: Sulfur metabolism - Selenomonas sputigena
KEGG pathway ssg00920
Organism: Selenomonas sputigena (Prokaryotes > Bacteria > other Bacillota > Selenomonas)
Projected from a reference pathway through KEGG orthologs, so not all of it need apply to this organism.
Class: Metabolism > Energy metabolism

Sulfur is an essential element for life and the metabolism of organic sulfur compounds plays an important role in the global sulfur cycle. Sulfur occurs in various oxidation states ranging from +6 in sulfate to -2 in sulfide (H2S). Sulfate reduction can occur in both an energy consuming assimilatory pathway and an energy producing dissimilatory pathway. The assimilatory pathway, which is found in a wide range of organisms, produces reduced sulfur compounds for the biosynthesis of S-containing amino acids and does not lead to direct excretion of sulfide. In the dissimilatory pathway, which is restricted to obligatory anaerobic bacterial and archaeal lineages, sulfate (or sulfur) is the terminal electron acceptor of the respiratory chain producing large quantities of inorganic sulfide. Both pathways start from the activation of sulfate by reaction with ATP to form adenylyl sulfate (APS). In the assimilatory pathway APS is converted to 3'-phosphoadenylyl sulfate (PAPS) and then reduced to sulfite, and sulfite is further reduced to sulfide by the assimilatory sulfite reductase. In the dissimilatory pathway APS is directly reduced to sulfite, and sulfite is further reduced to sulfide by the dissimilatory sulfite reductase. The capacity for oxidation of sulfur is quite widespread among bacteria and archaea, comprising phototrophs and chemolithoautotrophs. The SOX (sulfur-oxidation) system is a well-known sulfur oxidation pathway and is found in both photosynthetic and non-photosynthetic sulfur-oxidizing bacteria. Green sulfur bacteria and purple sulfur bacteria carry out anoxygenic photosynthesis with reduced sulfur compounds such as sulfide and elemental sulfur, as well as thiosulfate (in some species with the SOX system), as the electron donor for photoautotrophic growth. In some chemolithoautotrophic sulfur oxidizers (such as Thiobacillus denitrificans), it has been suggested that dissimilatory sulfur reduction enzymes operate in the reverse direction, forming a sulfur oxidation pathway from sulfite to APS and then to sulfate.

[Cysteine biosynthesis, serine => cysteine (module M00021, complete in this genome)]
1) L-Serine => O-Acetyl-L-serine. L-Serine + Acetyl-CoA <=> O-Acetyl-L-serine + CoA (R00586, EC 2.3.1.30). Catalysed by serine O-acetyltransferase: Selsp_1254.
2) O-Acetyl-L-serine + Hydrogen sulfide => L-Cysteine. O-Acetyl-L-serine + Hydrogen sulfide <=> L-Cysteine + Acetate (R00897, EC 2.5.1.47). Catalysed by cysteine synthase: Selsp_0486.

[Further reactions]
- 3'-Phosphoadenylyl sulfate => Adenylyl sulfate. 3'-Phosphoadenylyl sulfate + H2O <=> Adenylyl sulfate + Orthophosphate (R00508, EC 3.1.3.7). Catalysed by bifunctional oligoribonuclease and PAP phosphatase NrnA: Selsp_1150.
- O-Succinyl-L-homoserine + Hydrogen sulfide => Succinate + L-Homocysteine. O-Succinyl-L-homoserine + Hydrogen sulfide <=> L-Homocysteine + Succinate (R01288, EC 2.5.1.48). Catalysed by cystathionine gamma-synthase: Selsp_2207.
- Thiosulfate => Sulfite. Thiosulfate + Cyanide ion <=> Sulfite + Thiocyanate (R01931, EC 2.8.1.1). Catalysed by thiosulfate sulfurtransferase: Selsp_2224.
- L-Homoserine => O-Succinyl-L-homoserine. Succinyl-CoA + L-Homoserine <=> CoA + O-Succinyl-L-homoserine (R01777, EC 2.3.1.46). Catalysed by homoserine O-succinyltransferase/O-acetyltransferase: Selsp_0440.

[Compounds on the reference map, across all species]
Acetate; Succinate; 3'-Phosphoadenylyl sulfate; Adenosine 3',5'-bisphosphate; Sulfate; L-Serine; L-Methionine; Acetaldehyde; Sulfur; Sulfite; L-Cysteine; L-Homocysteine; Adenylyl sulfate; Taurine; L-Homoserine; Hydrogen sulfide; Thiosulfate; Methanethiol; Acrylic acid; Dimethyl sulfide; Propenoyl-CoA; O-Acetyl-L-serine; 3-Hydroxypropanoate; O-Succinyl-L-homoserine; 4-Methylthio-2-oxobutanoic acid; Trithionate; Tetrathionate; S-Methyl-L-methionine; 2-(Methylthio)ethanesulfonate; S,S-Dimethyl-beta-propiothetin; 3-(Methylthio)propanoate; Dimethyl sulfone; Dimethyl sulfoxide; Methanesulfonic acid; Alkanesulfonate; S-Sulfanylglutathione; Polysulfide; 3-(Methylthio)propanoyl-CoA; 3-(Methylthio)acryloyl-CoA; (2R)-2-Hydroxy-4-(methylsulfanyl)butanoate; (2R)-4-(Dimethylsulfaniumyl)-2-hydroxybutanoate; Protein-trisulfide; 3-Aminopropyl(dimethyl)sulfanium; 3-Dimethylsulfoniopropionaldehyde

[Modules complete in this genome]
- Cysteine biosynthesis, serine => cysteine (M00021)

[Related pathways]
- Glycine, serine and threonine metabolism; Cysteine and methionine metabolism; Propanoate metabolism; Methane metabolism; Other carbon fixation pathways
